Chromatin organisation > post-translational histone modification > histone arginine methylation > histone methylase (PRMT4)
Vanilla planifolia, MapMan bin assignment (PLAZA 5.0)

Identifier: 12.3.4.2
Parent bin: Chromatin organisation > post-translational histone modification > histone arginine methylation

Genes assigned to this bin (1):
- HPP92_000402
